Organism: Mycolicibacterium smegmatis MC2 155. Proteins placed by automatic annotation (unreviewed entries).

Member: phosphogluconate dehydratase (EC 4.2.1.12). Genes: edd (MSMEG_0313, A0QP89)
  6-phospho-D-gluconate = 2-dehydro-3-deoxy-6-phospho-D-gluconate + H2O [RHEA:17277]

Pathway: Entner-Doudoroff pathway (carbohydrate metabolism) in Mycolicibacterium smegmatis MC2 155.
